Malonyl-CoA biosynthesis in Scaptodrosophila lebanonensis

Class: Lipid metabolism. Proteins placed by automatic annotation (unreviewed entries).

Sub-pathway: malonyl-CoA from acetyl-CoA
Step 1 of 1: biotin carboxylase (EC 6.3.4.14); acetyl-CoA carboxylase (EC 6.4.1.2). Genes: LOC115634133 (A0A6J2UGJ8)
  N(6)-biotinyl-L-lysyl-[protein] + hydrogencarbonate + ATP = N(6)-carboxybiotinyl-L-lysyl-[protein] + ADP + phosphate + H(+) [RHEA:13501]
  hydrogencarbonate + acetyl-CoA + ATP = malonyl-CoA + ADP + phosphate + H(+) [RHEA:11308]
